Pathway: Monobactam biosynthesis - Aspergillus clavatus
KEGG pathway act00261
Organism: Aspergillus clavatus (Eukaryotes > Fungi > Ascomycetes > Eurotiomycetes)
Derived from the reference map by orthology, which does not show that the pathway is active here.
Class: Metabolism > Biosynthesis of other secondary metabolites

[Reactions]
* L-Aspartate => 4-Phospho-L-aspartate. ATP + L-Aspartate <=> ADP + 4-Phospho-L-aspartate (R00480, EC 2.7.2.4). Catalysed by aspartate kinase: ACLA_008890.
* Sulfate => Adenylyl sulfate. ATP + Sulfate <=> Diphosphate + Adenylyl sulfate (R00529, EC 2.7.7.4). Catalysed by sulfate adenylyltransferase: ACLA_034480.

[Other genes on the map]
* ACLA_034790: aspartate-semialdehyde dehydrogenase [K00133; EC 1.2.1.11]
